Fatty acid biosynthesis in Aspergillus sclerotiicarbonarius CBS 121057

Class: Lipid metabolism. Proteins placed by automatic annotation (unreviewed entries).

Member: very-long-chain (3R)-3-hydroxyacyl-CoA dehydratase (EC 4.2.1.134). Genes: BO78DRAFT_396337 (A0A319EBE4), BO78DRAFT_380798 (A0A319EIF1)
  a very-long-chain (3R)-3-hydroxyacyl-CoA = a very-long-chain (2E)-enoyl-CoA + H2O [RHEA:45812]
Member: very-long-chain 3-oxoacyl-CoA reductase (EC 1.1.1.330). Genes: BO78DRAFT_385371 (A0A319EFD0)
  a very-long-chain (3R)-3-hydroxyacyl-CoA + NADP(+) = a very-long-chain 3-oxoacyl-CoA + NADPH + H(+) [RHEA:48680]
